Lipopolysaccharide biosynthesis in Bordetella genomosp. 7

Class: Bacterial outer membrane biogenesis. Proteins placed by automatic annotation (unreviewed entries).

Member: 3-deoxy-8-phosphooctulonate synthase (EC 2.5.1.55). Genes: kdsA (CAL19_05060, A0A261RJS7)
  D-arabinose 5-phosphate + phosphoenolpyruvate + H2O = 3-deoxy-alpha-D-manno-2-octulosonate-8-phosphate + phosphate [RHEA:14053]
